L-homocysteine biosynthesis in Anaerolinea thermophila UNI-1

Class: Amino-acid biosynthesis. Proteins placed by automatic annotation (unreviewed entries).

Sub-pathway: L-homocysteine from S-adenosyl-L-homocysteine
Step 1 of 1: adenosylhomocysteinase (EC 3.13.2.1). Genes: ahcY (ANT_16170, E8N5C9)
  S-adenosyl-L-homocysteine + H2O = L-homocysteine + adenosine [RHEA:21708]
